Organism: Martelella mediterranea DSM 17316. Proteins placed by automatic annotation (unreviewed entries).

Sub-pathway: dUMP from dCTP (dUTP route)
Step 2 of 2: dUTP diphosphatase (EC 3.6.1.23). Genes: dut (Mame_01047, A0A1U9YYB0)
  dUTP + H2O = dUMP + diphosphate + H(+) [RHEA:10248]

Pathway: dUMP biosynthesis (pyrimidine metabolism) in Martelella mediterranea DSM 17316.
